MapMan bin: Carbohydrate metabolism > starch metabolism > degradation > hydrolysis and phosphorolysis > starch-debranching activities
Species: Arabidopsis thaliana
Database: MapMan bin assignment (MapMan store resource 532)
Identifier: 3.2.3.3.2
Parent bin: Carbohydrate metabolism > starch metabolism > degradation > hydrolysis and phosphorolysis
Child terms with annotated genes: Carbohydrate metabolism > starch metabolism > degradation > hydrolysis and phosphorolysis > starch-debranching activities > isoamylase (ISA3) (1); Carbohydrate metabolism > starch metabolism > degradation > hydrolysis and phosphorolysis > starch-debranching activities > pullulanase (PU1) (1)

Carbohydrate metabolism > starch metabolism > degradation > hydrolysis and phosphorolysis > starch-debranching activities > isoamylase (ISA3) (1):
- ISA3 (isoamylase 3)

Carbohydrate metabolism > starch metabolism > degradation > hydrolysis and phosphorolysis > starch-debranching activities > pullulanase (PU1) (1):
LDA
